# Viral life cycle - HIV-1 - Mycobacteroides stephanolepidis
KEGG pathway mste03250
Organism: Mycobacteroides stephanolepidis (Prokaryotes > Bacteria > Actinomycetota > Mycobacteroides)
Derived from the reference map by orthology, which does not show that the pathway is active here.
Class: Genetic Information Processing > Information processing in viruses

[Genes]
- MSTE_00028: peptidyl-prolyl cis-trans isomerase [K03767; EC 5.2.1.8]
